Organism: Galdieria sulphuraria
Source: MapMan bin assignment (Mercator4 X4, Ensembl Plants 39)

Genes assigned to this bin (1):
- Gasu_58100 (uncharacterized protein)

MapMan bin: Photosynthesis > photorespiration > glycerate:glycolate transporter
Identifier: 1.3.8
Parent bin: Photosynthesis > photorespiration
